Organism: Lapidilactobacillus concavus DSM 17758. Proteins placed by automatic annotation (unreviewed entries).

Member: anhydro-N-acetylmuramic acid kinase (EC 2.7.1.170). Genes: anmK (FC15_GL000444, A0A0R1W483)
  1,6-anhydro-N-acetyl-beta-muramate + ATP + H2O = N-acetyl-D-muramate 6-phosphate + ADP + H(+) [RHEA:24952]

Pathway: 1,6-anhydro-N-acetylmuramate degradation (amino-sugar metabolism) in Lapidilactobacillus concavus DSM 17758.
